Phosphatidylinositol phosphate biosynthesis in Chiloscyllium punctatum

Class: Phospholipid metabolism. Proteins placed by automatic annotation (unreviewed entries).

Member: phosphatidylinositol-4,5-bisphosphate 3-kinase (EC 2.7.1.153). Genes: chiPu_0012634 (A0A401SUT9), chiPu_0023235 (A0A401T832)
  a 1,2-diacyl-sn-glycero-3-phospho-(1D-myo-inositol-4,5-bisphosphate) + ATP = a 1,2-diacyl-sn-glycero-3-phospho-(1D-myo-inositol-3,4,5-trisphosphate) + ADP + H(+) [RHEA:21292]
Member: phosphatidylinositol-4,5-bisphosphate 3-kinase (EC 2.7.1.153). Genes: chiPu_0007799 (A0A401SG37)
  a 1,2-diacyl-sn-glycero-3-phospho-(1D-myo-inositol-4,5-bisphosphate) + ATP = a 1,2-diacyl-sn-glycero-3-phospho-(1D-myo-inositol-3,4,5-trisphosphate) + ADP + H(+) [RHEA:21292]
  1-octadecanoyl-2-(5Z,8Z,11Z,14Z)-eicosatetraenoyl-sn-glycero-3-phospho-1D-myo-inositol 4,5-bisphosphate + ATP = 1-octadecanoyl-2-(5Z,8Z,11Z,14Z-eicosatetraenoyl)-sn-glycero-3-phospho-(1D-myo-inositol 3,4,5-triphosphate) + ADP + H(+) [RHEA:43396]
